Reproductive structure development

Organism: Selaginella moellendorffii
Source: Plant Reactome R-SMO-9031669; GO: reproductive structure development (GO:0048608)

Inferred computationally, by protein orthology, from the curated rice pathway; names of forms and residue numbers follow that pathway's proteins.

Parent pathway: Growth and developmental processes
Sub-pathways:
- Reproductive meristem phase change
- Flower development
- Inflorescence development
- Anther and pollen development
- Seed development

Members (sub-pathways included) (140): BEH1-1, BEH1-2, BEH2-1, BEH2-2, COP1-1, COP1L1-1, FYPP-2, GBSS, GSK1-1, GSK2-1, IAA3-1, IAA3-2, LOC9628964, LOC9629150, LOC9629300, LOC9630624, LOC9630715, LOC9630805, LOC9631296, LOC9631548, LOC9631954, LOC9632119, LOC9632404, LOC9632543, LOC9632611, LOC9632729, LOC9632805, LOC9632808, LOC9633498, LOC9633673, LOC9633881, LOC9634137, LOC9634376, LOC9634553, LOC9635429, LOC9635492, LOC9636127, LOC9636614, LOC9636702, LOC9636880, LOC9637325, LOC9638157, LOC9638222, LOC9638262, LOC9638350, LOC9639043, LOC9639371, LOC9641098, LOC9641402, LOC9641636, LOC9642801, LOC9642818, LOC9643108, LOC9643569, LOC9643710, LOC9644539, LOC9644540, LOC9644911, LOC9644914, LOC9645462, LOC9645478, LOC9645908, LOC9646411, LOC9647139, LOC9647299, LOC9647493, LOC9647569, LOC9648219, LOC9648299, LOC9648998, LOC9649021, LOC9649147, LOC9649541, LOC9649789, LOC9650007, LOC9650398, LOC9650424, LOC9651026, LOC9651355, LOC9651422, LOC9652617, LOC9653132, LOC9653421, LOC9653466, LOC9653829, LOC9654594, LOC9654959, LOC9654997, LOC9655812, LOC9655917, LOC9655921, LOC9656384, LOC9656510, LOC9656513, LOC9656906, LOC9657286, LOC9657435, LOC9657990, LOC9659051, LOC9659247, LOC9659639, LOC9660088, LOC9660122, LOC9660649, LOC9661001, LOC9661297, LOC9661606, LOC9661893, LOC9662031, LOC9662338, LOC9663507, MS2A-1, MS2A-2, PEBP1-1, PEBP3-1, PHYB, PIN1-1, PIN4-1, PIN5-2, PPX-1, Rab5-1, Rop1-1, Rop2-1_2, Rop2-2, SELMODRAFT_129262, SELMODRAFT_408534, SELMODRAFT_437348, SELMODRAFT_449303, SNRK1.2-1, SS1, SS3, SmHAP3A-1, SmHAP3A-2, TIR1A-1, TIR1A-2, TIR1B-1, TIR1B-2, TPLa-1, TPLb-1, TPLb-2